Protein glycosylation in Atractosteus spatula

Class: Protein modification. Proteins placed by automatic annotation (unreviewed entries).

Member: glycoprotein 6-alpha-L-fucosyltransferase (EC 2.4.1.68). Genes: Fut8 (GTO95_0000924, A0A8J7P0L9)
  N(4)-{beta-D-GlcNAc-(1->2)-alpha-D-Man-(1->3)-[beta-D-GlcNAc-(1->2)-alpha-D-Man-(1->6)]-beta-D-Man-(1->4)-beta-D-GlcNAc-(1->4)-beta-D-GlcNAc}-L-asparaginyl-[protein] + GDP-beta-L-fucose = an N(4)-{beta-D-GlcNAc-(1->2)-alpha-D-Man-(1->3)-[beta-D-GlcNAc-(1->2)-alpha-D-Man-(1->6)]-beta-D-Man-(1->4)-beta-D-GlcNAc-(1->4)-[alpha-L-Fuc-(1->6)]-beta-D-GlcNAc}-L-asparaginyl-[protein] + GDP + H(+) [RHEA:12985]
Member: xylosylprotein 4-beta-galactosyltransferase (EC 2.4.1.133). Genes: B4galt7 (GTO95_0017197, A0A8J7TF43)
  3-O-(beta-D-xylosyl)-L-seryl-[protein] + UDP-alpha-D-galactose = 3-O-(beta-D-galactosyl-(1->4)-beta-D-xylosyl)-L-seryl-[protein] + UDP + H(+) [RHEA:15297]
Member: N-acetylgalactosaminide beta-1,3-galactosyltransferase (EC 2.4.1.122). Genes: C1galt1a (GTO95_0008892, A0A8J7NUU3), C1galt1 (GTO95_0017053, A0A8J7P407)
  an N-acetyl-alpha-D-galactosaminyl derivative + UDP-alpha-D-galactose = a beta-D-galactosyl-(1->3)-N-acetyl-alpha-D-galactosaminyl derivative + UDP + H(+) [RHEA:15621]
Member: alpha-1,6-mannosyl-glycoprotein 6-beta-N-acetylglucosaminyltransferase (EC 2.4.1.155). Genes: Mgat5b_1 (GTO95_0013007, A0A8J7NJY1), Mgat5b_0 (GTO95_0001816, A0A8J7NYL4), Mgat5 (GTO95_0010505, A0A8J7TI52)
  N(4)-{beta-D-GlcNAc-(1->2)-[beta-D-GlcNAc-(1->4)]-alpha-D-Man-(1->3)-[beta-D-GlcNAc-(1->2)-alpha-D-Man-(1->6)]-beta-D-Man-(1->4)-beta-D-GlcNAc-(1->4)-beta-D-GlcNAc}-L-asparaginyl-[protein] + UDP-N-acetyl-alpha-D-glucosamine = N(4)-{beta-D-GlcNAc-(1->2)-[beta-D-GlcNAc-(1->4)]-alpha-D-Man-(1->3)-[beta-D-GlcNAc-(1->2)-[beta-D-GlcNAc-(1->6)]-alpha-D-Man-(1->6)]-beta-D-Man-(1->4)-beta-D-GlcNAc-(1->4)-beta-D-GlcNAc}-L-asparaginyl-[protein] + UDP + H(+) [RHEA:16921]
Member: dolichyl-phosphate-mannose--protein mannosyltransferase (EC 2.4.1.109). Genes: Pomt2 (GTO95_0016129, A0A8J7NJM9)
  a di-trans,poly-cis-dolichyl beta-D-mannosyl phosphate + L-seryl-[protein] = 3-O-(alpha-D-mannosyl)-L-seryl-[protein] + a di-trans,poly-cis-dolichyl phosphate + H(+) [RHEA:17377]
  a di-trans,poly-cis-dolichyl beta-D-mannosyl phosphate + L-threonyl-[protein] = 3-O-(alpha-D-mannosyl)-L-threonyl-[protein] + a di-trans,poly-cis-dolichyl phosphate + H(+) [RHEA:53396]
Member: N-acetyllactosamine synthase (EC 2.4.1.90). Genes: B4galt1_1 (GTO95_0012929, A0A8J7NXJ6), B4galt1_0 (GTO95_0005794, A0A8J7P4I0), B4galt2 (GTO95_0000414, A0A8J7TGB8), B4galt3_1 (GTO95_0010113, A0A8J7TJL9)
  N-acetyl-D-glucosamine + UDP-alpha-D-galactose = beta-D-galactosyl-(1->4)-N-acetyl-D-glucosamine + UDP + H(+) [RHEA:17745]
Member: N-acetyllactosamine synthase (EC 2.4.1.90); neolactotriaosylceramide beta-1,4-galactosyltransferase (EC 2.4.1.275); beta-N-acetylglucosaminylglycopeptide beta-1,4-galactosyltransferase (EC 2.4.1.38). Genes: B4galt3_0 (GTO95_0008757, A0A8J7NXB0)
  N-acetyl-D-glucosamine + UDP-alpha-D-galactose = beta-D-galactosyl-(1->4)-N-acetyl-D-glucosamine + UDP + H(+) [RHEA:17745]
  a beta-D-GlcNAc-(1->3)-beta-D-Gal-(1->4)-beta-D-Glc-(1<->1)-Cer(d18:1(4E)) + UDP-alpha-D-galactose = a neolactoside nLc4Cer(d18:1(4E)) + UDP + H(+) [RHEA:31499]
  an N-acetyl-beta-D-glucosaminyl derivative + UDP-alpha-D-galactose = a beta-D-galactosyl-(1->4)-N-acetyl-beta-D-glucosaminyl derivative + UDP + H(+) [RHEA:22932]
  a neolactoside IV(3)-beta-GlcNAc-nLc4Cer + UDP-alpha-D-galactose = a neolactoside nLc6Cer + UDP + H(+) [RHEA:62548]
  a beta-D-glucosylceramide + UDP-alpha-D-galactose = a beta-D-galactosyl-(1->4)-beta-D-glucosyl-(1<->1)-ceramide + UDP + H(+) [RHEA:62552]
Member: N-acetylglucosaminyl-proteoglycan 4-beta-glucuronosyltransferase (EC 2.4.1.225); glucuronosyl-N-acetylglucosaminyl-proteoglycan 4-alpha-N-acetylglucosaminyltransferase (EC 2.4.1.224). Genes: Ext1_1 (GTO95_0011667, A0A8J7TC32), Ext1c (GTO95_0014896, A0A8J7TEX7)
  3-O-{alpha-D-GlcNAc-[(1->4)-beta-D-GlcA-(1->4)-alpha-D-GlcNAc](n)-(1->4)-beta-D-GlcA-(1->3)-beta-D-Gal-(1->3)-beta-D-Gal-(1->4)-beta-D-Xyl}-L-seryl-[protein] + UDP-alpha-D-glucuronate = 3-O-{[(1->4)-beta-D-GlcA-(1->4)-alpha-D-GlcNAc](n+1)-(1->4)-beta-D-GlcA-(1->3)-beta-D-Gal-(1->3)-beta-D-Gal-(1->4)-beta-D-Xyl}-L-seryl-[protein] + UDP + H(+) [RHEA:20908]
  3-O-{[(1->4)-beta-D-GlcA-(1->4)-alpha-D-GlcNAc](n)-(1->4)-beta-D-GlcA-(1->3)-beta-D-Gal-(1->3)-beta-D-Gal-(1->4)-beta-D-Xyl}-L-seryl-[protein] + UDP-N-acetyl-alpha-D-glucosamine = 3-O-{alpha-D-GlcNAc-[(1->4)-beta-D-GlcA-(1->4)-alpha-D-GlcNAc](n)-(1->4)-beta-D-GlcA-(1->3)-beta-D-Gal-(1->3)-beta-D-Gal-(1->4)-beta-D-Xyl}-L-seryl-[protein] + UDP + H(+) [RHEA:16213]
Member: dolichyl-phosphate beta-D-mannosyltransferase (EC 2.4.1.83). Genes: Dpm1 (GTO95_0012408, A0A8J7NXV6)
  a di-trans,poly-cis-dolichyl phosphate + GDP-alpha-D-mannose = a di-trans,poly-cis-dolichyl beta-D-mannosyl phosphate + GDP [RHEA:21184]
Member: dolichyl-diphosphooligosaccharide--protein glycotransferase (EC 2.4.99.18). Genes: Stt3a (GTO95_0013773, A0A8J7NUC5), Stt3b (GTO95_0004363, A0A8J7PBC5)
  a di-trans,poly-cis-dolichyl diphosphooligosaccharide + L-asparaginyl-[protein] = N(4)-(oligosaccharide-(1->4)-N-acetyl-beta-D-glucosaminyl-(1->4)-N-acetyl-beta-D-glucosaminyl)-L-asparaginyl-[protein] + a di-trans,poly-cis-dolichyl diphosphate + H(+) [RHEA:22980]
Member: galactosylgalactosylxylosylprotein 3-beta-glucuronosyltransferase (EC 2.4.1.135). Genes: B3gat1_0 (GTO95_0013777, A0A8J7NQL8), B3gat2 (GTO95_0002385, A0A8J7NW57), B3gat3 (GTO95_0010196, A0A8J7TCT9)
  3-O-(beta-D-galactosyl-(1->3)-beta-D-galactosyl-(1->4)-beta-D-xylosyl)-L-seryl-[protein] + UDP-alpha-D-glucuronate = 3-O-(beta-D-GlcA-(1->3)-beta-D-Gal-(1->3)-beta-D-Gal-(1->4)-beta-D-Xyl)-L-seryl-[protein] + UDP + H(+) [RHEA:24168]
Member: GDP-Man:Man1GlcNAc2-PP-dolichol alpha-1,3-mannosyltransferase (EC 2.4.1.132); GDP-Man:Man2GlcNAc2-PP-dolichol alpha-1,6-mannosyltransferase (EC 2.4.1.257). Genes: Alg2 (GTO95_0018222, A0A8J7P130)
  a beta-D-Man-(1->4)-beta-D-GlcNAc-(1->4)-alpha-D-GlcNAc-diphospho-di-trans,poly-cis-dolichol + GDP-alpha-D-mannose = an alpha-D-Man-(1->3)-beta-D-Man-(1->4)-beta-D-GlcNAc-(1->4)-alpha-D-GlcNAc-diphospho-di-trans,poly-cis-dolichol + GDP + H(+) [RHEA:29515]
  an alpha-D-Man-(1->3)-beta-D-Man-(1->4)-beta-D-GlcNAc-(1->4)-alpha-D-GlcNAc-diphospho-di-trans,poly-cis-dolichol + GDP-alpha-D-mannose = an alpha-D-Man-(1->3)-[alpha-D-Man-(1->6)]-beta-D-Man-(1->4)-beta-D-GlcNAc-(1->4)-alpha-D-GlcNAc-diphospho-di-trans,poly-cis-dolichol + GDP + H(+) [RHEA:29519]
  an alpha-D-Man-(1->6)-beta-D-Man-(1->4)-beta-D-GlcNAc-(1->4)-alpha-D-GlcNAc-diphospho-di-trans,poly-cis-dolichol + GDP-alpha-D-mannose = an alpha-D-Man-(1->3)-[alpha-D-Man-(1->6)]-beta-D-Man-(1->4)-beta-D-GlcNAc-(1->4)-alpha-D-GlcNAc-diphospho-di-trans,poly-cis-dolichol + GDP + H(+) [RHEA:79027]
  a beta-D-Man-(1->4)-beta-D-GlcNAc-(1->4)-alpha-D-GlcNAc-diphospho-di-trans,poly-cis-dolichol + GDP-alpha-D-mannose = an alpha-D-Man-(1->6)-beta-D-Man-(1->4)-beta-D-GlcNAc-(1->4)-alpha-D-GlcNAc-diphospho-di-trans,poly-cis-dolichol + GDP + H(+) [RHEA:79023]
Member: GDP-Man:Man3GlcNAc2-PP-dolichol alpha-1,2-mannosyltransferase (EC 2.4.1.131). Genes: Alg11 (GTO95_0016607, A0A8J7TF73)
  an alpha-D-Man-(1->3)-[alpha-D-Man-(1->6)]-beta-D-Man-(1->4)-beta-D-GlcNAc-(1->4)-alpha-D-GlcNAc-diphospho-di-trans,poly-cis-dolichol + 2 GDP-alpha-D-mannose = an alpha-D-Man-(1->2)-alpha-D-Man-(1->2)-alpha-D-Man-(1->3)-[alpha-D-Man-(1->6)]-beta-D-Man-(1->4)-beta-D-GlcNAc-(1->4)-alpha-D-GlcNAc-diphospho-di-trans,poly-cis-dolichol + 2 GDP + 2 H(+) [RHEA:29523]
Member: dolichyl-P-Man:Man7GlcNAc2-PP-dolichol alpha-1,6-mannosyltransferase (EC 2.4.1.260). Genes: Alg12 (GTO95_0018717, A0A8J7NZ21)
  an alpha-D-Man-(1->2)-alpha-D-Man-(1->2)-alpha-D-Man-(1->3)-[alpha-D-Man-(1->2)-alpha-D-Man-(1->3)-alpha-D-Man-(1->6)]-beta-D-Man-(1->4)-beta-D-GlcNAc-(1->4)-alpha-D-GlcNAc-diphospho-di-trans,poly-cis-dolichol + a di-trans,poly-cis-dolichyl beta-D-mannosyl phosphate = an alpha-D-Man-(1->2)-alpha-D-Man-(1->2)-alpha-D-Man-(1->3)-[alpha-D-Man-(1->2)-alpha-D-Man-(1->3)-[alpha-D-Man-(1->6)]-alpha-D-Man-(1->6)]-beta-D-Man-(1->4)-beta-D-GlcNAc-(1->4)-alpha-D-GlcNAc-diphospho-di-trans,poly-cis-dolichol + a di-trans,poly-cis-dolichyl phosphate + H(+) [RHEA:29535]
Member: dolichyl-P-Glc:Man9GlcNAc2-PP-dolichol alpha-1,3-glucosyltransferase (EC 2.4.1.267). Genes: Alg6 (GTO95_0007220, A0A8J7NRK4)
  an alpha-D-Man-(1->2)-alpha-D-Man-(1->2)-alpha-D-Man-(1->3)-[alpha-D-Man-(1->2)-alpha-D-Man-(1->3)-[alpha-D-Man-(1->2)-alpha-D-Man-(1->6)]-alpha-D-Man-(1->6)]-beta-D-Man-(1->4)-beta-D-GlcNAc-(1->4)-alpha-D-GlcNAc-diphospho-di-trans,poly-cis-dolichol + a di-trans,poly-cis-dolichyl beta-D-glucosyl phosphate = an alpha-D-Glc-(1->3)-alpha-D-Man-(1->2)-alpha-D-Man-(1->2)-alpha-D-Man-(1->3)-[alpha-D-Man-(1->2)-alpha-D-Man-(1->3)-[alpha-D-Man-(1->2)-alpha-D-Man-(1->6)]-alpha-D-Man-(1->6)]-beta-D-Man-(1->4)-beta-D-GlcNAc-(1->4)-alpha-D-GlcNAc-diphospho-di-trans,poly-cis-dolichol + a di-trans,poly-cis-dolichyl phosphate + H(+) [RHEA:30635]
Member: glucosylceramide beta-1,4-galactosyltransferase (EC 2.4.1.274). Genes: B4galt5 (GTO95_0001063, A0A8J7NCH2), B4galt6 (GTO95_0002666, A0A8J7NI23)
  a beta-D-glucosyl-(1<->1')-N-acylsphing-4-enine + UDP-alpha-D-galactose = a beta-D-Gal-(1->4)-beta-D-Glc-(1<->1)-Cer(d18:1(4E)) + UDP + H(+) [RHEA:31495]
Member: protein O-mannose beta-1,4-N-acetylglucosaminyltransferase (EC 2.4.1.312). Genes: Pomgnt2 (GTO95_0004413, A0A8J7PDG8)
  3-O-(alpha-D-mannosyl)-L-threonyl-[protein] + UDP-N-acetyl-alpha-D-glucosamine = 3-O-(N-acetyl-beta-D-glucosaminyl-(1->4)-alpha-D-mannosyl)-L-threonyl-[protein] + UDP + H(+) [RHEA:37663]
Member. Genes: B4gat1 (GTO95_0011553, A0A8J7P1G7)
  3-O-[beta-D-Xyl-(1->4)-Rib-ol-P-Rib-ol-P-3-beta-D-GalNAc-(1->3)-beta-D-GlcNAc-(1->4)-(O-6-P-alpha-D-Man)]-Thr-[protein] + UDP-alpha-D-glucuronate = 3-O-[beta-D-GlcA-(1->3)-beta-D-Xyl-(1->4)-Rib-ol-P-Rib-ol-P-3-beta-D-GalNAc-(1->3)-beta-D-GlcNAc-(1->4)-(O-6-P-alpha-D-Man)]-Thr-[protein] + UDP + H(+) [RHEA:46860]
Member: polypeptide N-acetylgalactosaminyltransferase (EC 2.4.1.41). Genes: Galnt14 (GTO95_0016921, A0A8J7NKQ3), Galnt10 (GTO95_0013535, A0A8J7NV90), Galnt11 (GTO95_0009710, A0A8J7NY61), Galnt2 (GTO95_0017747, A0A8J7P243)
  L-threonyl-[protein] + UDP-N-acetyl-alpha-D-galactosamine = a 3-O-[N-acetyl-alpha-D-galactosaminyl]-L-threonyl-[protein] + UDP + H(+) [RHEA:52424]
  L-seryl-[protein] + UDP-N-acetyl-alpha-D-galactosamine = a 3-O-[N-acetyl-alpha-D-galactosaminyl]-L-seryl-[protein] + UDP + H(+) [RHEA:23956]
Member: D-ribitol-5-phosphate cytidylyltransferase (EC 2.7.7.40). Genes: Ispd (GTO95_0006688, A0A8J7NSM3)
  D-ribose 5-phosphate + CTP + H(+) = CDP-D-ribose + diphosphate [RHEA:53872]
  D-ribulose 5-phosphate + CTP + H(+) = CDP-D-ribulose + diphosphate [RHEA:53612]
  D-ribitol 5-phosphate + CTP + H(+) = CDP-L-ribitol + diphosphate [RHEA:12456]
Member. Genes: Pomgnt1 (GTO95_0006926, A0A8J7NKY9)
  3-O-(alpha-D-mannosyl)-L-threonyl-[protein] + UDP-N-acetyl-alpha-D-glucosamine = 3-O-(N-acetyl-beta-D-glucosaminyl-(1->2)-alpha-D-mannosyl)-L-threonyl-[protein] + UDP + H(+) [RHEA:54128]
Member: 4-galactosyl-N-acetylglucosaminide 3-alpha-L-fucosyltransferase (EC 2.4.1.152). Genes: Fut9_1 (GTO95_0011123, A0A8J7NLF1)
  an N-acetyl-alpha-neuraminyl-(2->3)-beta-D-galactosyl-(1->4)-N-acetyl-beta-D-glucosaminyl derivative + GDP-beta-L-fucose = an alpha-Neu5Ac-(2->3)-beta-D-Gal-(1->4)-[alpha-L-Fuc-(1->3)]-beta-D-GlcNAc derivative + GDP + H(+) [RHEA:56076]
  a beta-D-galactosyl-(1->4)-N-acetyl-beta-D-glucosaminyl derivative + GDP-beta-L-fucose = a beta-D-galactosyl-(1->4)-[alpha-L-fucosyl-(1->3)]-N-acetyl-beta-D-glucosaminyl derivative + GDP + H(+) [RHEA:14257]
  a neolactoside nLc4Cer + GDP-beta-L-fucose = a neolactoside III(3)-alpha-Fuc-nLc4Cer + GDP + H(+) [RHEA:48376]
  an alpha-Neu5Ac-(2->3)-beta-D-Gal-(1->4)-beta-D-GlcNAc-(1->3)-beta-D-Gal-(1->4)-beta-D-GlcNAc derivative + GDP-beta-L-fucose = an alpha-Neu5Ac-(2->3)-beta-D-Gal-(1->4)-beta-D-GlcNAc-(1->3)-beta-D-Gal-(1->4)-[alpha-L-Fuc-(1->3)]-beta-D-GlcNAc derivative + GDP + H(+) [RHEA:68044]
  beta-D-Gal-(1->4)-beta-D-GlcNAc-(1->3)-beta-D-Gal-(1->4)-D-Glc + GDP-beta-L-fucose = beta-D-Gal-(1->4)-[alpha-L-Fuc-(1->3)]-beta-D-GlcNAc-(1->3)-beta-D-Gal-(1->4)-D-Glc + GDP + H(+) [RHEA:77187]
  alpha-D-galactosyl-(1->3)-beta-D-galactosyl-(1->4)-N-acetyl-beta-D-glucosaminyl-(1->3)-beta-D-galactosyl-(1->4)-beta-D-glucosyl-(1<->1')-ceramide + GDP-beta-L-fucose = a neolactoside IV(3)-alpha-Gal,III(3)-alpha-Fuc-nLc4Cer + GDP + H(+) [RHEA:48380]
  an alpha-L-Fuc-(1->2)-beta-D-Gal-(1->4)-beta-D-GlcNAc derivative + GDP-beta-L-fucose = an alpha-L-Fuc-(1->2)-beta-D-Gal-(1->4)-[alpha-L-Fuc-(1->3)]-beta-D-GlcNAc derivative + GDP + H(+) [RHEA:77191]
  alpha-N-glycoloylneuraminosyl-(2->3)-beta-D-galactosyl-(1->4)-N-acetyl-beta-D-glucosaminyl-(1->3)-beta-D-galactosyl-(1->4)-N-acetyl-beta-D-glucosaminyl-(1->3)-beta-D-galactosyl-(1->4)-beta-D-glucosyl-(1<->1')-ceramide + GDP-beta-L-fucose = alpha-N-glycoloylneuraminosyl-(2->3)-beta-D-galactosyl-(1->4)-N-acetyl-beta-D-glucosaminyl-(1->3)-beta-D-galactosyl-(1->4)-[alpha-L-fucosyl-(1->3)]-N-acetyl-beta-D-glucosaminyl-(1->3)-beta-D-galactosyl-(1->4)-beta-D-glucosyl-(1<->1')-ceramide + GDP + H(+) [RHEA:48388]
Member: 4-galactosyl-N-acetylglucosaminide 3-alpha-L-fucosyltransferase (EC 2.4.1.152). Genes: Fut9_2 (GTO95_0011124, A0A8J7NKL2)
  an N-acetyl-alpha-neuraminyl-(2->3)-beta-D-galactosyl-(1->4)-N-acetyl-beta-D-glucosaminyl derivative + GDP-beta-L-fucose = an alpha-Neu5Ac-(2->3)-beta-D-Gal-(1->4)-[alpha-L-Fuc-(1->3)]-beta-D-GlcNAc derivative + GDP + H(+) [RHEA:56076]
  a beta-D-galactosyl-(1->4)-N-acetyl-beta-D-glucosaminyl derivative + GDP-beta-L-fucose = a beta-D-galactosyl-(1->4)-[alpha-L-fucosyl-(1->3)]-N-acetyl-beta-D-glucosaminyl derivative + GDP + H(+) [RHEA:14257]
  a neolactoside nLc4Cer + GDP-beta-L-fucose = a neolactoside III(3)-alpha-Fuc-nLc4Cer + GDP + H(+) [RHEA:48376]
  an alpha-Neu5Ac-(2->3)-beta-D-Gal-(1->4)-beta-D-GlcNAc-(1->3)-beta-D-Gal-(1->4)-beta-D-GlcNAc derivative + GDP-beta-L-fucose = an alpha-Neu5Ac-(2->3)-beta-D-Gal-(1->4)-beta-D-GlcNAc-(1->3)-beta-D-Gal-(1->4)-[alpha-L-Fuc-(1->3)]-beta-D-GlcNAc derivative + GDP + H(+) [RHEA:68044]
  an alpha-L-Fuc-(1->2)-beta-D-Gal-(1->4)-beta-D-GlcNAc derivative + GDP-beta-L-fucose = an alpha-L-Fuc-(1->2)-beta-D-Gal-(1->4)-[alpha-L-Fuc-(1->3)]-beta-D-GlcNAc derivative + GDP + H(+) [RHEA:77191]
  beta-D-Gal-(1->4)-beta-D-GlcNAc-(1->3)-beta-D-Gal-(1->4)-D-Glc + GDP-beta-L-fucose = beta-D-Gal-(1->4)-[alpha-L-Fuc-(1->3)]-beta-D-GlcNAc-(1->3)-beta-D-Gal-(1->4)-D-Glc + GDP + H(+) [RHEA:77187]
  alpha-N-glycoloylneuraminosyl-(2->3)-beta-D-galactosyl-(1->4)-N-acetyl-beta-D-glucosaminyl-(1->3)-beta-D-galactosyl-(1->4)-N-acetyl-beta-D-glucosaminyl-(1->3)-beta-D-galactosyl-(1->4)-beta-D-glucosyl-(1<->1')-ceramide + GDP-beta-L-fucose = alpha-N-glycoloylneuraminosyl-(2->3)-beta-D-galactosyl-(1->4)-N-acetyl-beta-D-glucosaminyl-(1->3)-beta-D-galactosyl-(1->4)-[alpha-L-fucosyl-(1->3)]-N-acetyl-beta-D-glucosaminyl-(1->3)-beta-D-galactosyl-(1->4)-beta-D-glucosyl-(1<->1')-ceramide + GDP + H(+) [RHEA:48388]
  alpha-D-galactosyl-(1->3)-beta-D-galactosyl-(1->4)-N-acetyl-beta-D-glucosaminyl-(1->3)-beta-D-galactosyl-(1->4)-beta-D-glucosyl-(1<->1')-ceramide + GDP-beta-L-fucose = a neolactoside IV(3)-alpha-Gal,III(3)-alpha-Fuc-nLc4Cer + GDP + H(+) [RHEA:48380]
Member: 4-galactosyl-N-acetylglucosaminide 3-alpha-L-fucosyltransferase (EC 2.4.1.152). Genes: Fut9_0 (GTO95_0012370, A0A8J7T795)
  an N-acetyl-alpha-neuraminyl-(2->3)-beta-D-galactosyl-(1->4)-N-acetyl-beta-D-glucosaminyl derivative + GDP-beta-L-fucose = an alpha-Neu5Ac-(2->3)-beta-D-Gal-(1->4)-[alpha-L-Fuc-(1->3)]-beta-D-GlcNAc derivative + GDP + H(+) [RHEA:56076]
  a beta-D-galactosyl-(1->4)-N-acetyl-beta-D-glucosaminyl derivative + GDP-beta-L-fucose = a beta-D-galactosyl-(1->4)-[alpha-L-fucosyl-(1->3)]-N-acetyl-beta-D-glucosaminyl derivative + GDP + H(+) [RHEA:14257]
  an alpha-Neu5Ac-(2->3)-beta-D-Gal-(1->4)-beta-D-GlcNAc-(1->3)-beta-D-Gal-(1->4)-beta-D-GlcNAc derivative + GDP-beta-L-fucose = an alpha-Neu5Ac-(2->3)-beta-D-Gal-(1->4)-beta-D-GlcNAc-(1->3)-beta-D-Gal-(1->4)-[alpha-L-Fuc-(1->3)]-beta-D-GlcNAc derivative + GDP + H(+) [RHEA:68044]
  a neolactoside nLc4Cer + GDP-beta-L-fucose = a neolactoside III(3)-alpha-Fuc-nLc4Cer + GDP + H(+) [RHEA:48376]
  beta-D-Gal-(1->4)-beta-D-GlcNAc-(1->3)-beta-D-Gal-(1->4)-D-Glc + GDP-beta-L-fucose = beta-D-Gal-(1->4)-[alpha-L-Fuc-(1->3)]-beta-D-GlcNAc-(1->3)-beta-D-Gal-(1->4)-D-Glc + GDP + H(+) [RHEA:77187]
  alpha-N-glycoloylneuraminosyl-(2->3)-beta-D-galactosyl-(1->4)-N-acetyl-beta-D-glucosaminyl-(1->3)-beta-D-galactosyl-(1->4)-N-acetyl-beta-D-glucosaminyl-(1->3)-beta-D-galactosyl-(1->4)-beta-D-glucosyl-(1<->1')-ceramide + GDP-beta-L-fucose = alpha-N-glycoloylneuraminosyl-(2->3)-beta-D-galactosyl-(1->4)-N-acetyl-beta-D-glucosaminyl-(1->3)-beta-D-galactosyl-(1->4)-[alpha-L-fucosyl-(1->3)]-N-acetyl-beta-D-glucosaminyl-(1->3)-beta-D-galactosyl-(1->4)-beta-D-glucosyl-(1<->1')-ceramide + GDP + H(+) [RHEA:48388]
  alpha-D-galactosyl-(1->3)-beta-D-galactosyl-(1->4)-N-acetyl-beta-D-glucosaminyl-(1->3)-beta-D-galactosyl-(1->4)-beta-D-glucosyl-(1<->1')-ceramide + GDP-beta-L-fucose = a neolactoside IV(3)-alpha-Gal,III(3)-alpha-Fuc-nLc4Cer + GDP + H(+) [RHEA:48380]
  an alpha-L-Fuc-(1->2)-beta-D-Gal-(1->4)-beta-D-GlcNAc derivative + GDP-beta-L-fucose = an alpha-L-Fuc-(1->2)-beta-D-Gal-(1->4)-[alpha-L-Fuc-(1->3)]-beta-D-GlcNAc derivative + GDP + H(+) [RHEA:77191]
Member. Genes: Uggt1_1 (GTO95_0009998, A0A8J7TCP3)
  N(4)-(alpha-D-Man-(1->2)-alpha-D-Man-(1->2)-alpha-D-Man-(1->3)-[alpha-D-Man-(1->2)-alpha-D-Man-(1->3)-[alpha-D-Man-(1->2)-alpha-D-Man-(1->6)]-alpha-D-Man-(1->6)]-beta-D-Man-(1->4)-beta-D-GlcNAc-(1->4)-beta-D-GlcNAc)-L-asparaginyl-[protein] (N-glucan mannose isomer 9A1,2,3B1,2,3) + UDP-alpha-D-glucose = N(4)-(alpha-D-Glc-(1->3)-alpha-D-Man-(1->2)-alpha-D-Man-(1->2)-alpha-D-Man-(1->3)-[alpha-D-Man-(1->2)-alpha-D-Man-(1->3)-[alpha-D-Man-(1->2)-alpha-D-Man-(1->6)]-alpha-D-Man-(1->6)]-beta-D-Man-(1->4)-beta-D-GlcNAc-(1->4)-beta-D-GlcNAc)-L-asparaginyl-[protein] + UDP + H(+) [RHEA:61304]
Member: peptide-O-fucosyltransferase (EC 2.4.1.221). Genes: Fut10 (GTO95_0006049, A0A8J7NXR8), Pofut1 (GTO95_0001706, A0A8J7P4D3), Fut11 (GTO95_0013895, A0A8J7T8I5)
  L-threonyl-[protein] + GDP-beta-L-fucose = 3-O-(alpha-L-fucosyl)-L-threonyl-[protein] + GDP + H(+) [RHEA:70491]
  L-seryl-[protein] + GDP-beta-L-fucose = 3-O-(alpha-L-fucosyl)-L-seryl-[protein] + GDP + H(+) [RHEA:63644]
Member: polyprenal reductase (EC 1.3.1.94); 3-oxo-5alpha-steroid 4-dehydrogenase (NADP(+)) (EC 1.3.1.22). Genes: Srd5a3 (GTO95_0015402, A0A8J7NTK2)
  a di-trans,poly-cis-dolichal + NADP(+) = a di-trans,poly-cis-polyprenal + NADPH + H(+) [RHEA:80727]
  androst-4-ene-3,17-dione + NADPH + H(+) = 5alpha-androstan-3,17-dione + NADP(+) [RHEA:50816]
  17beta-hydroxy-5alpha-androstan-3-one + NADP(+) = testosterone + NADPH + H(+) [RHEA:50820]
  a 3-oxo-5alpha-steroid + NADP(+) = a 3-oxo-Delta(4)-steroid + NADPH + H(+) [RHEA:54384]
Other members. Genes: Mgat2 (GTO95_0006345, A0A8J7NLT6), Dpm3 (GTO95_0004617, A0A8J7NM14), Tmtc4 (GTO95_0014485, A0A8J7NNC9), Galnt15 (GTO95_0013330, A0A8J7NNH5), Tusc3 (GTO95_0015416, A0A8J7NPB0), Galnt8_1 (GTO95_0006822, A0A8J7NSP5), Magt1 (GTO95_0000745, A0A8J7NTP0), Alg9 (GTO95_0006516, A0A8J7NVM4), Galnt6 (GTO95_0008888, A0A8J7NWD4), Galnt8_0 (GTO95_0006798, A0A8J7NWH8), Galnt12 (GTO95_0008601, A0A8J7NXR6), Tmtc1 (GTO95_0014638, A0A8J7NYB5), Galnt18 (GTO95_0010722, A0A8J7NZ16), Fut7 (GTO95_0018456, A0A8J7P1T0), Tmtc2 (GTO95_0003151, A0A8J7P2I1), Rpn1 (GTO95_0002498, A0A8J7P5N6), Galnt5 (GTO95_0003026, A0A8J7P628), Galnt13 (GTO95_0003031, A0A8J7P6D3), Ddost (GTO95_0001917, A0A8J7P7M6), Galnt16 (GTO95_0013980, A0A8J7T6I9), Ogt (GTO95_0013898, A0A8J7T7N5), Alg8 (GTO95_0009685, A0A8J7T8F0), Pole2 (GTO95_0005254, A0A8J7T8Z9), Galnt1 (GTO95_0018220, A0A8J7TFS7), Galnt17 (GTO95_0000400, A0A8J7TG37), Galnt4 (GTO95_0008600, A0A8J7TG62), Ext1_2 (GTO95_0012650, A0A8J7TJ72)
